Entner-Doudoroff pathway in Methylophaga sulfidovorans

Class: Carbohydrate metabolism. Proteins placed by automatic annotation (unreviewed entries).

Member: phosphogluconate dehydratase (EC 4.2.1.12). Genes: edd (SAMN04488079_103146, A0A1I3VRU2)
  6-phospho-D-gluconate = 2-dehydro-3-deoxy-6-phospho-D-gluconate + H2O [RHEA:17277]
